Chorismate biosynthesis in Noviherbaspirillum saxi

Class: Metabolic intermediate biosynthesis. Proteins placed by automatic annotation (unreviewed entries).

Sub-pathway: chorismate from D-erythrose 4-phosphate and phosphoenolpyruvate
Step 1 of 7: 3-deoxy-7-phosphoheptulonate synthase (EC 2.5.1.54). Genes: D3871_01515 (A0A3A3FQ75), D3871_05535 (A0A3A3G7B3)
  D-erythrose 4-phosphate + phosphoenolpyruvate + H2O = 7-phospho-2-dehydro-3-deoxy-D-arabino-heptonate + phosphate [RHEA:14717]
Step 3 of 7: 3-dehydroquinate dehydratase (EC 4.2.1.10). Genes: aroQ (D3871_03970, A0A3A3FU97)
  3-dehydroquinate = 3-dehydroshikimate + H2O [RHEA:21096]
Step 4 of 7: shikimate dehydrogenase (NADP(+)) (EC 1.1.1.25). Genes: aroE (D3871_04010, A0A3A3GA73)
  shikimate + NADP(+) = 3-dehydroshikimate + NADPH + H(+) [RHEA:17737]
Step 5 of 7: shikimate kinase (EC 2.7.1.71). Genes: aroK (D3871_21620, A0A3A3FNB4)
  shikimate + ATP = 3-phosphoshikimate + ADP + H(+) [RHEA:13121]
Step 6 of 7: 3-phosphoshikimate 1-carboxyvinyltransferase (EC 2.5.1.19). Genes: aroA (D3871_04880, A0A3A3FPI7)
  3-phosphoshikimate + phosphoenolpyruvate = 5-O-(1-carboxyvinyl)-3-phosphoshikimate + phosphate [RHEA:21256]
Step 7 of 7: chorismate synthase (EC 4.2.3.5). Genes: aroC (D3871_10340, A0A3A3GD97)
  5-O-(1-carboxyvinyl)-3-phosphoshikimate = chorismate + phosphate [RHEA:21020]
